Organism: Castanea mollissima. Proteins placed by automatic annotation (unreviewed entries).

Sub-pathway: L-valine from pyruvate
Step 1 of 4: acetolactate synthase (EC 2.2.1.6). Genes: CMV_030286 (A0A8J4UYG9)
  2 pyruvate + H(+) = (2S)-2-acetolactate + CO2 [RHEA:25249]
Step 2 of 4: ketol-acid reductoisomerase (NADP(+)) (EC 1.1.1.86); ketol-acid reductoisomerase [NAD(P)(+)] (EC 1.1.1.383). Genes: CMV_030154 (A0A8J4Q5R1)
  (2R)-2,3-dihydroxy-3-methylbutanoate + NADP(+) = (2S)-2-acetolactate + NADPH + H(+) [RHEA:22068]
  (2R,3R)-2,3-dihydroxy-3-methylpentanoate + NADP(+) = (S)-2-ethyl-2-hydroxy-3-oxobutanoate + NADPH + H(+) [RHEA:13493]
Step 3 of 4: dihydroxy-acid dehydratase (EC 4.2.1.9). Genes: CMV_004218 (A0A8J4RFY5), CMV_004791 (A0A8J4W216)
  (2R,3R)-2,3-dihydroxy-3-methylpentanoate = (S)-3-methyl-2-oxopentanoate + H2O [RHEA:27694]
  (2R)-2,3-dihydroxy-3-methylbutanoate = 3-methyl-2-oxobutanoate + H2O [RHEA:24809]

Not placed at a step:
Other members. Genes: CMV_000096 (A0A8J4RTW5), CMV_004130 (A0A8J4VVL9)

Pathway: L-valine biosynthesis (amino-acid biosynthesis) in Castanea mollissima.
